Organism: Salinimonas iocasae. Proteins placed by automatic annotation (unreviewed entries).

Sub-pathway: (S)-malate from isocitrate
Step 2 of 2: malate synthase (EC 2.3.3.9). Genes: glcB (FBQ74_05310, A0A5B7YB35)
  glyoxylate + acetyl-CoA + H2O = (S)-malate + CoA + H(+) [RHEA:18181]

Pathway: glyoxylate cycle (carbohydrate metabolism) in Salinimonas iocasae.
